A KEGG organism pathway
Organism: Vitreoscilla massiliensis (Prokaryotes > Bacteria > Betaproteobacteria > Vitreoscilla)
Derived from the reference map by orthology, which does not show that the pathway is active here.
Only part of this genome's gene assignments is listed here.

## Reaction sequence 1
(1) L-Serine <=> O-Acetyl-L-serine. L-Serine + Acetyl-CoA <=> O-Acetyl-L-serine + CoA (R00586, EC 2.3.1.30). Catalysed by serine O-acetyltransferase: cysE (LVJ82_05195), LVJ82_11800.
(2) O-Acetyl-L-serine + Hydrogen sulfide => L-Cysteine. O-Acetyl-L-serine + Hydrogen sulfide <=> L-Cysteine + Acetate (R00897, EC 2.5.1.47). Catalysed by cysteine synthase: LVJ82_03355, cysK (LVJ82_16465).

## Reaction sequence 2 (genes listed for only part of it)
(1) L-Aspartate => 4-Phospho-L-aspartate. ATP + L-Aspartate <=> ADP + 4-Phospho-L-aspartate (R00480, EC 2.7.2.4). Catalysed by aspartate kinase: LVJ82_18205.
(2) 4-Phospho-L-aspartate => L-Aspartate 4-semialdehyde. L-Aspartate 4-semialdehyde + Orthophosphate + NADP+ <=> 4-Phospho-L-aspartate + NADPH + H+ (R02291, EC 1.2.1.11). Catalysed by aspartate-semialdehyde dehydrogenase: asd (LVJ82_05030).
(3) L-Aspartate 4-semialdehyde <=> L-Homoserine. L-Homoserine + NAD+ <=> L-Aspartate 4-semialdehyde + NADH + H+ (R01773, EC 1.1.1.3). Catalysed by homoserine dehydrogenase: LVJ82_03205, LVJ82_06100. Alternatively: L-Homoserine + NADP+ <=> L-Aspartate 4-semialdehyde + NADPH + H+ (R01775, EC 1.1.1.3). Catalysed by homoserine dehydrogenase: LVJ82_03205, LVJ82_06100.
(4) L-Homoserine <=> O-Succinyl-L-homoserine. Succinyl-CoA + L-Homoserine <=> CoA + O-Succinyl-L-homoserine (R01777, EC 2.3.1.46). Catalysed by homoserine O-acetyltransferase/O-succinyltransferase: LVJ82_00120.
(5) O-Succinyl-L-homoserine => L-Cystathionine. O-Succinyl-L-homoserine + L-Cysteine <=> L-Cystathionine + Succinate (R03260, EC 2.5.1.48). Catalysed by cystathionine gamma-synthase: LVJ82_03380.
(6) From the product of step 3: L-Homoserine => O-Phospho-L-homoserine. Reaction R01771.
(7) O-Phospho-L-homoserine => L-Cystathionine. Reaction R13363.
(8) L-Cystathionine => L-Homocysteine. Reaction R01286.
(9) L-Homocysteine => L-Methionine. 5-Methyltetrahydrofolate + L-Homocysteine <=> Tetrahydrofolate + L-Methionine (R00946, EC 2.1.1.13). Catalysed by 5-methyltetrahydrofolate--homocysteine methyltransferase: metH (LVJ82_08780). Alternatively: 5-Methyltetrahydropteroyltri-L-glutamate + L-Homocysteine <=> Tetrahydropteroyltri-L-glutamate + L-Methionine (R04405, EC 2.1.1.14). Catalysed by 5-methyltetrahydropteroyltriglutamate--homocysteine methyltransferase: metE (LVJ82_05175), LVJ82_12500.

## Reaction sequence 3 (genes listed for only part of it)
(1) L-Methionine => S-Adenosyl-L-methionine. Orthophosphate + Diphosphate + S-Adenosyl-L-methionine <=> ATP + L-Methionine + H2O (R00177, EC 2.5.1.6). Catalysed by S-adenosylmethionine synthetase: metK (LVJ82_10240).
(2) S-Adenosyl-L-methionine => S-Adenosyl-L-homocysteine. Reaction R04858.
(3) S-Adenosyl-L-homocysteine => L-Homocysteine. S-Adenosyl-L-homocysteine + H2O <=> Adenosine + L-Homocysteine (R00192, EC 3.13.2.1). Catalysed by adenosylhomocysteinase: ahcY (LVJ82_02730).
(4) L-Serine + L-Homocysteine => L-Cystathionine. Reaction R01290.

## Further reactions
- S-Adenosyl-L-methionine => S-Adenosylmethioninamine. S-Adenosyl-L-methionine + H+ <=> S-Adenosylmethioninamine + CO2 (R00178, EC 4.1.1.50). Catalysed by S-adenosylmethionine decarboxylase: speD (LVJ82_07145).
- S-Adenosylmethioninamine => 5'-Methylthioadenosine. S-Adenosylmethioninamine + Putrescine <=> 5'-Methylthioadenosine + Spermidine (R01920, EC 2.5.1.16). Catalysed by spermidine synthase: LVJ82_06155, LVJ82_07165.
- 5'-Methylthioadenosine => 5-Methylthio-D-ribose. 5'-Methylthioadenosine + H2O <=> Adenine + 5-Methylthio-D-ribose (R01401, EC 3.2.2.9). Catalysed by adenosylhomocysteine nucleosidase: LVJ82_08705.
- 5'-Methylthioadenosine => S-Methyl-5-thio-D-ribose 1-phosphate. 5'-Methylthioadenosine + Orthophosphate <=> Adenine + S-Methyl-5-thio-D-ribose 1-phosphate (R01402, EC 2.4.2.28). Catalysed by purine-nucleoside/S-methyl-5'-thioadenosine phosphorylase / adenosine deaminase: pgeF (LVJ82_14380).
- 4-Methylthio-2-oxobutanoic acid => L-Methionine. 4-Methylthio-2-oxobutanoic acid + L-Glutamate <=> L-Methionine + 2-Oxoglutarate (R07396, EC 2.6.1.57). Catalysed by aromatic-amino-acid transaminase: LVJ82_05220.
- S-Adenosyl-L-homocysteine => S-Ribosyl-L-homocysteine. S-Adenosyl-L-homocysteine + H2O <=> S-Ribosyl-L-homocysteine + Adenine (R00194, EC 3.2.2.9). Catalysed by adenosylhomocysteine nucleosidase: LVJ82_08705.
- L-Methionine => Methanethiol. L-Methionine + H2O <=> Methanethiol + Ammonia + 2-Oxobutanoate (R00654, EC 4.4.1.11). Catalysed by methionine-gamma-lyase: LVJ82_06930.
- Methanethiol => L-Methionine. O-Acetyl-L-homoserine + Methanethiol <=> L-Methionine + Acetate (R00651, EC 2.5.1.49). Catalysed by O-acetylhomoserine (thiol)-lyase: LVJ82_10965.
- 5'-Methylthioadenosine => 5'-S-Methyl-5'-thioinosine. 5'-Methylthioadenosine + H2O <=> 5'-S-Methyl-5'-thioinosine + Ammonia (R09660, EC 3.5.4.31). Catalysed by 5-methylthioadenosine/S-adenosylhomocysteine deaminase: LVJ82_12695.
- 5'-S-Methyl-5'-thioinosine => S-Methyl-5-thio-D-ribose 1-phosphate. 5'-S-Methyl-5'-thioinosine + Orthophosphate <=> Hypoxanthine + S-Methyl-5-thio-D-ribose 1-phosphate (R09668, EC 2.4.2.44). Catalysed by 5'-methylthioinosine phosphorylase: LVJ82_13055.
- S-Inosyl-L-homocysteine => S-Adenosyl-L-homocysteine. S-Adenosyl-L-homocysteine + H2O <=> S-Inosyl-L-homocysteine + Ammonia (R00193, EC 3.5.4.28). Catalysed by 5-methylthioadenosine/S-adenosylhomocysteine deaminase: LVJ82_12695.
- L-Homoserine => O-Acetyl-L-homoserine. Acetyl-CoA + L-Homoserine <=> CoA + O-Acetyl-L-homoserine (R01776, EC 2.3.1.31). Catalysed by homoserine O-acetyltransferase/O-succinyltransferase: LVJ82_00120.
- O-Acetyl-L-homoserine => L-Homocysteine. O-Acetyl-L-homoserine + Hydrogen sulfide <=> L-Homocysteine + Acetate (R01287, EC 2.5.1.49). Catalysed by O-acetylhomoserine (thiol)-lyase: LVJ82_10965.
- O-Acetyl-L-homoserine => L-Homocysteine. O-Acetyl-L-homoserine + Thiosulfate + Thioredoxin + H+ <=> L-Homocysteine + Sulfite + Thioredoxin disulfide + Acetate (R02026). Catalysed by cystathionine gamma-synthase: LVJ82_03380; O-acetylhomoserine (thiol)-lyase: LVJ82_10965.
- O-Acetyl-L-homoserine => L-Cystathionine. O-Acetyl-L-homoserine + L-Cysteine <=> L-Cystathionine + Acetate (R03217, EC 2.5.1.48). Catalysed by cystathionine gamma-synthase: LVJ82_03380.
- O-Succinyl-L-homoserine => 2-Oxobutanoate. O-Succinyl-L-homoserine + H2O <=> 2-Oxobutanoate + Succinate + Ammonia (R00999, EC 2.5.1.48). Catalysed by cystathionine gamma-synthase: LVJ82_03380.
- 2-Oxobutanoate <=> (S)-2-Aminobutanoate. (S)-2-Aminobutanoate + 2-Oxoglutarate <=> 2-Oxobutanoate + L-Glutamate (R10991, EC 2.6.1.42). Catalysed by branched-chain amino acid aminotransferase: LVJ82_17550.
- (S)-2-Aminobutanoate => gamma-L-Glutamyl-L-2-aminobutyrate. ATP + L-Glutamate + (S)-2-Aminobutanoate <=> ADP + Orthophosphate + gamma-L-Glutamyl-L-2-aminobutyrate (R10993, EC 6.3.2.2). Catalysed by glutamate---cysteine ligase: gshA (LVJ82_18080).
- O-Succinyl-L-homoserine => L-Homocysteine. O-Succinyl-L-homoserine + Hydrogen sulfide <=> L-Homocysteine + Succinate (R01288, EC 2.5.1.48). Catalysed by cystathionine gamma-synthase: LVJ82_03380.
- L-Cysteine <=> Pyruvate. L-Cysteine + H2O <=> Hydrogen sulfide + Pyruvate + Ammonia (R00782, EC 4.4.1.28). Catalysed by L-cysteine desulfidase: LVJ82_03355.
- Mercaptopyruvate => Pyruvate. Mercaptopyruvate + Thioredoxin <=> Hydrogen sulfide + Pyruvate + Thioredoxin disulfide (R03105, EC 2.8.1.2). Catalysed by thiosulfate/3-mercaptopyruvate sulfurtransferase: LVJ82_13060.
- L-Cysteine <=> D-Cysteine (R00903, EC 5.1.1.10). Catalysed by amino-acid racemase: LVJ82_09510; amino-acid racemase: alr (LVJ82_18025), alr (LVJ82_18030).
- D-Cysteine => Pyruvate. D-Cysteine + H2O <=> Hydrogen sulfide + Ammonia + Pyruvate (R01874, EC 4.4.1.15). Catalysed by D-cysteine desulfhydrase: LVJ82_03410, LVJ82_09550.
- L-Serine => Dehydroalanine. L-Serine <=> Dehydroalanine + H2O (R00590, EC 4.3.1.17). Catalysed by L-serine dehydratase: LVJ82_14330.
- O-Phospho-L-serine <=> 3-Phosphonooxypyruvate. O-Phospho-L-serine + 2-Oxoglutarate <=> 3-Phosphonooxypyruvate + L-Glutamate (R04173, EC 2.6.1.52). Catalysed by phosphoserine aminotransferase: serC (LVJ82_00265).
- O-Phospho-L-serine => L-Cysteine. O-Phospho-L-serine + Hydrogen sulfide <=> L-Cysteine + Orthophosphate (R07274, EC 2.5.1.47). Catalysed by cysteine synthase: LVJ82_03355, cysK.
- O-Acetyl-L-serine => S-Sulfo-L-cysteine. O-Acetyl-L-serine + Thiosulfate <=> S-Sulfo-L-cysteine + Acetate (R03132, EC 2.5.1.144). Catalysed by S-sulfo-L-cysteine synthase (O-acetyl-L-serine-dependent): cysM (LVJ82_11955).
- L-Methionine S-oxide => L-Methionine. L-Methionine + Thioredoxin disulfide + H2O <=> L-Methionine S-oxide + Thioredoxin (R02025, EC 1.8.4.14). Catalysed by L-methionine (R)-S-oxide reductase: LVJ82_08185.
- (2R)-3-Sulfolactate <=> 3-Sulfopyruvate. (2R)-3-Sulfolactate + NAD+ <=> 3-Sulfopyruvate + NADH + H+ (R07136, EC 1.1.1.37). Catalysed by malate dehydrogenase: LVJ82_11170.

The pathway described above: Cysteine and methionine metabolism - Vitreoscilla massiliensis
KEGG pathway vms00270
Class: Metabolism > Amino acid metabolism

## Modules complete in this genome
- Cysteine biosynthesis, serine => cysteine (M00021)
